One subsystem of Path2Models BMID000000140616, a genome-scale metabolic model of Sulfobacillus acidophilus (strain ATCC 700253 / DSM 10332 / NAL): 43 reactions and 81 genes.
The model assigns no subsystems; reactions are grouped by the KEGG pathway of their KEGG reaction, so a group may be only a fragment of its pathway. Arrows are two-way because the pipeline did not curate directions.

1. D-fructose-1,6-bisphosphate D-glyceraldehyde-3-phosphate-lyase (glycerone-phosphate-forming), EC 4.1.2.13
   D-fructofuranose 1,6-bisphosphate(4-) <=> D-glyceraldehyde 3-phosphate + glycerone phosphate  (intracellular)
   Genes: Sulac_2577 or Sulac_2855 or MetaCyc_GHYT_2623_MONOMER or MetaCyc_GHYT_2909_MONOMER

2. D-glyceraldehyde-3-phosphate:NAD+ oxidoreductase (phosphorylating), EC 1.2.1.12, 1.2.1.13, 1.2.1.59
   H(+) + NADH(2-) + 3-phosphonato-D-glyceroyl phosphate(4-) <=> D-glyceraldehyde 3-phosphate + NAD(+) + phosphate  (intracellular)
   Genes: Sulac_0741 or MetaCyc_GHYT_764_MONOMER

3. D-glyceraldehyde-3-phosphate aldose-ketose-isomerase, EC 5.3.1.1
   glycerone phosphate <=> D-glyceraldehyde 3-phosphate  (intracellular)
   Genes: Sulac_0743 or MetaCyc_GHYT_766_MONOMER

4. D-glyceraldehyde-3-phosphate:NADP+ oxidoreductase (phosphorylating), EC 1.2.1.13, 1.2.1.59
   H(+) + 3-phosphonato-D-glyceroyl phosphate(4-) + NADPH <=> NADP(+) + D-glyceraldehyde 3-phosphate + phosphate  (intracellular)
   Genes: Sulac_0741 or MetaCyc_GHYT_764_MONOMER

5. D-glyceraldehyde-3-phosphate:ferredoxin oxidoreductase, EC 1.2.7.5, 1.2.7.6
   2 H(+) + 3-phospho-D-glycerate + 2 reduced ferredoxin <=> 2 oxidized ferredoxin + H2O + D-glyceraldehyde 3-phosphate  (intracellular)

6. pyruvate:ferredoxin 2-oxidoreductase (CoA-acetylating), EC 1.2.7.-, 1.2.7.1
   H(+) + CO(2) + reduced ferredoxin + acetyl-CoA(4-) <=> CoA + oxidized ferredoxin + pyruvate  (intracellular)
   Genes: Sulac_0942 or Sulac_1257 or Sulac_1674 or Sulac_1675 or Sulac_1676 or Sulac_1677 or Sulac_2762 or Sulac_2763 or Sulac_3484 or MetaCyc_GHYT_3243_MONOMER

7. pyruvate:thiamin diphosphate acetaldehydetransferase (decarboxylating), EC 1.2.4.1, 2.2.1.6, 4.1.1.1
   H(+) + H(+) + pyruvate + Thiamine diphosphate <=> CO(2) + 2-Hydroxyethyl-ThPP  (intracellular)
   Genes: Sulac_1674 or Sulac_1675 or Sulac_2762 or Sulac_2763 or Sulac_2965 or Sulac_2969 or Sulac_0942 or Sulac_1257 or Sulac_1676 or Sulac_1677 or Sulac_3484 or MetaCyc_GHYT_1722_MONOMER or MetaCyc_GHYT_1723_MONOMER or MetaCyc_GHYT_2809_MONOMER or MetaCyc_GHYT_2810_MONOMER

8. R03270, EC 1.2.4.1
   H(+) + [Dihydrolipoyllysine-residue acetyltransferase] S-acetyldihydrolipoyllysine + Thiamine diphosphate <=> 2-Hydroxyethyl-ThPP + Enzyme N6-(lipoyl)lysine  (intracellular)
   Genes: Sulac_1674 or Sulac_1675 or Sulac_2762 or Sulac_2763 or Sulac_0942 or Sulac_1257 or Sulac_1676 or Sulac_1677 or Sulac_3484

9. enzyme N6-(dihydrolipoyl)lysine:NAD+ oxidoreductase, EC 1.8.1.4
   H(+) + NADH(2-) + Enzyme N6-(lipoyl)lysine <=> dihydrolipoylprotein + NAD(+)  (intracellular)
   Genes: Sulac_0942 or Sulac_1257 or Sulac_1677 or Sulac_3484 or Sulac_1826 or Sulac_1827 or Sulac_3184 or Sulac_3185 or Sulac_3480 or Sulac_3481 or Sulac_3482 or Sulac_1674 or Sulac_1675 or Sulac_1676 or Sulac_2762 or Sulac_2763

10. acetyl-CoA:enzyme N6-(dihydrolipoyl)lysine S-acetyltransferase, EC 2.3.1.12
   dihydrolipoylprotein + acetyl-CoA(4-) <=> CoA + [Dihydrolipoyllysine-residue acetyltransferase] S-acetyldihydrolipoyllysine  (intracellular)
   Genes: Sulac_1676 or Sulac_0942 or Sulac_1257 or Sulac_1674 or Sulac_1675 or Sulac_1677 or Sulac_2762 or Sulac_2763 or Sulac_3484

11. ethanol:NAD+ oxidoreductase, EC 1.1.1.1, 1.1.1.6, 1.1.1.71, 1.1.1.78
   H(+) + NADH(2-) + acetaldehyde <=> ethanol + NAD(+)  (intracellular)
   Genes: Sulac_1737 or MetaCyc_GHYT_1684_MONOMER

12. Ethanol:NADP+ oxidoreductase, EC 1.1.1.1, 1.1.1.184, 1.1.1.191, 1.1.1.2, 1.1.1.21, 1.1.1.215, 1.1.1.263, 1.1.1.265, 1.1.1.283, 1.1.1.71, 1.1.1.72, 1.1.1.79, 1.1.1.91
   H(+) + NADPH + acetaldehyde <=> ethanol + NADP(+)  (intracellular)
   Genes: Sulac_1737

13. ethanol:cytochrome c oxidoreductase, EC 1.1.2.8
   2 H(+) + 2 ferrocytochrome c + acetaldehyde <=> 2 ferricytochrome c + ethanol  (intracellular)
   Genes: Sulac_1737

14. ethanol:cytochrome c oxidoreductase, EC 1.1.2.7
   2 H(+) + 2 a reduced cytochrome cL + acetaldehyde <=> ethanol + 2 Cytochrome cL  (intracellular)
   Genes: Sulac_1737

15. Acetaldehyde:NADP+ oxidoreductase, EC 1.2.1.3, 1.2.1.4, 1.2.1.5
   H2O + NADP(+) + acetaldehyde <=> 2 H(+) + acetate + NADPH  (intracellular)
   Genes: MetaCyc_GHYT_3052_MONOMER

16. Acetate:CoA ligase (AMP-forming), EC 6.2.1.1
   diphosphate(3-) + AMP + acetyl-CoA(4-) <=> CoA + acetate + ATP  (intracellular)
   Genes: Sulac_0146 or Sulac_0894 or Sulac_1323 or Sulac_2195 or Sulac_2946 or Sulac_3274 or Sulac_3380 or MetaCyc_GHYT_919_MONOMER or MetaCyc_GHYT_1360_MONOMER or MetaCyc_GHYT_2243_MONOMER or MetaCyc_GHYT_3000_MONOMER or MetaCyc_GHYT_3332_MONOMER or MetaCyc_GHYT_3438_MONOMER

17. Acetate:CoA ligase (ADP-forming), EC 6.2.1.13
   CoA + acetate + ATP <=> acetyl-CoA(4-) + ADP + phosphate  (intracellular)
   Genes: Sulac_0146 or Sulac_0894 or Sulac_1323 or Sulac_2195 or Sulac_2946 or Sulac_3274 or Sulac_3380 or MetaCyc_GHYT_97_MONOMER

18. Acetaldehyde:NAD+ oxidoreductase, EC 1.17.1.4, 1.2.1.18, 1.2.1.19, 1.2.1.21, 1.2.1.22, 1.2.1.24, 1.2.1.28, 1.2.1.3, 1.2.1.31, 1.2.1.32, 1.2.1.36, 1.2.1.39, 1.2.1.41, 1.2.1.46, 1.2.1.47, 1.2.1.48, 1.2.1.5, 1.2.1.69, 1.2.1.8, 1.5.1.12
   H2O + acetaldehyde + NAD(+) <=> 2 H(+) + NADH(2-) + acetate  (intracellular)
   Genes: MetaCyc_GHYT_384_MONOMER or MetaCyc_GHYT_1684_MONOMER or MetaCyc_GHYT_2111_MONOMER or MetaCyc_GHYT_2381_MONOMER or MetaCyc_GHYT_3052_MONOMER

19. (S)-Lactate:NAD+ oxidoreductase, EC 1.1.1.27
   H(+) + NADH(2-) + pyruvate <=> (S)-lactate + NAD(+)  (intracellular)
   Genes: MetaCyc_GHYT_1370_MONOMER

20. ATP:oxaloacetate carboxy-lyase (transphosphorylating;phosphoenolpyruvate-forming), EC 4.1.1.49
   CO(2) + ADP + phosphoenolpyruvate <=> ATP + oxaloacetate  (intracellular)
   Genes: Sulac_2854 or MetaCyc_GHYT_2908_MONOMER

21. GTP:oxaloacetate carboxy-lyase (adding GTP;phosphoenolpyruvate-forming), EC 4.1.1.32
   H(+) + oxaloacetate + GTP <=> CO(2) + GDP(2-) + phosphoenolpyruvate  (intracellular)
   Genes: Sulac_2854 or MetaCyc_GHYT_2908_MONOMER

22. ITP:oxaloacetate carboxy-lyase (adding ITP; phosphoenolpyruvate-forming), EC 4.1.1.32, 4.1.1.49
   H(+) + CO(2) + phosphoenolpyruvate + IDP <=> ITP(3-) + oxaloacetate  (intracellular)
   Genes: Sulac_2854

23. ATP:pyruvate 2-O-phosphotransferase, EC 2.7.1.40
   pyruvate + ATP <=> H(+) + ADP + phosphoenolpyruvate  (intracellular)
   Genes: Sulac_1490 or Sulac_1962 or MetaCyc_GHYT_1535_MONOMER

24. 2-phospho-D-glycerate hydro-lyase (phosphoenolpyruvate-forming), EC 4.2.1.11
   H2O + phosphoenolpyruvate <=> 2-phospho-D-glycerate  (intracellular)
   Genes: Sulac_0745 or MetaCyc_GHYT_768_MONOMER

25. 2-Phospho-D-glycerate 2,3-phosphomutase, EC 5.4.2.1, 5.4.2.4
   3-phospho-D-glycerate <=> 2-phospho-D-glycerate  (intracellular)
   Genes: Sulac_0744 or Sulac_1535 or MetaCyc_GHYT_767_MONOMER or MetaCyc_GHYT_1583_MONOMER or MetaCyc_GHYT_3103_MONOMER or MetaCyc_GHYT_3321_MONOMER

26. ATP:D-fructose-6-phosphate 1-phosphotransferase, EC 2.7.1.11
   H(+) + D-fructofuranose 1,6-bisphosphate(4-) + ADP <=> ATP + beta-D-fructofuranose 6-phosphate(2-)  (intracellular)
   Genes: Sulac_3347 or Sulac_2867 or MetaCyc_GHYT_3405_MONOMER

27. D-Fructose-1,6-bisphosphate 1-phosphohydrolase, EC 3.1.3.11
   H2O + D-fructofuranose 1,6-bisphosphate(4-) <=> beta-D-fructofuranose 6-phosphate(2-) + phosphate  (intracellular)
   Genes: Sulac_2867 or Sulac_3347 or MetaCyc_GHYT_2921_MONOMER

28. alpha-D-Glucose 6-phosphate ketol-isomerase, EC 5.3.1.9
   beta-D-fructofuranose 6-phosphate(2-) <=> alpha-D-glucose 6-phosphate(2-)  (intracellular)
   Genes: Sulac_2597

29. alpha-D-Glucose 1-phosphate 1,6-phosphomutase, EC 5.4.2.10, 5.4.2.2, 5.4.2.5, 5.4.2.6, 5.4.2.8
   alpha-D-glucose 6-phosphate(2-) <=> alpha-D-glucose 1-phosphate(2-)  (intracellular)
   Genes: Sulac_2873 or MetaCyc_GHYT_2927_MONOMER

30. alpha-D-Glucose 6-phosphate ketol-isomerase, EC 5.1.3.15, 5.3.1.9
   alpha-D-glucose 6-phosphate(2-) <=> beta-D-glucose 6-phosphate(2-)  (intracellular)
   Genes: Sulac_2597

31. D-glucose-6-phosphate aldose-ketose-isomerase, EC 5.3.1.9
   beta-D-fructofuranose 6-phosphate(2-) <=> beta-D-glucose 6-phosphate(2-)  (intracellular)
   Genes: Sulac_2597 or MetaCyc_GHYT_2644_MONOMER

32. ATP:beta-D-glucose 6-phosphotransferase, EC 2.7.1.1, 2.7.1.2
   H(+) + beta-D-glucose 6-phosphate(2-) + ADP <=> beta-D-glucose + ATP  (intracellular)
   Genes: Sulac_2210 or Sulac_2595 or MetaCyc_GHYT_2642_MONOMER or MetaCyc_GHYT_3306_MONOMER

33. Polyphosphate:D-glucose 6-phosphotransferase, EC 2.7.1.63
   beta-D-glucose + an oligophosphate <=> an oligophosphate + beta-D-glucose 6-phosphate(2-)  (intracellular)
   Genes: Sulac_2210 or Sulac_2595

34. Polyphosphate:D-glucose 6-phosphotransferase, EC 2.7.1.63
   an oligophosphate + alpha-D-glucose <=> an oligophosphate + alpha-D-glucose 6-phosphate(2-)  (intracellular)
   Genes: Sulac_2210 or Sulac_2595

35. ATP:alpha-D-glucose 6-phosphotransferase, EC 2.7.1.1, 2.7.1.2
   H(+) + alpha-D-glucose 6-phosphate(2-) + ADP <=> ATP + alpha-D-glucose  (intracellular)
   Genes: Sulac_2210 or Sulac_2595

36. alpha-D-Glucose 6-phosphate phosphohydrolase, EC 3.1.3.9
   H2O + alpha-D-glucose 6-phosphate(2-) <=> phosphate + alpha-D-glucose  (intracellular)
   Genes: Sulac_2210 or Sulac_2595

37. ADP:D-glucose 6-phosphotransferase, EC 2.7.1.147
   H(+) + AMP + alpha-D-glucose 6-phosphate(2-) <=> ADP + alpha-D-glucose  (intracellular)
   Genes: Sulac_2210 or Sulac_2595

38. D-glucose 1-epimerase, EC 5.1.3.3
   beta-D-glucose <=> alpha-D-glucose  (intracellular)

39. Arbutin 6-phosphate glucohydrolase, EC 3.2.1.86
   H2O + arbutin 6-phosphate <=> hydroquinone + beta-D-glucose 6-phosphate(2-)  (intracellular)
   Genes: Sulac_2212 or MetaCyc_GHYT_2260_MONOMER

40. Salicin 6-phosphate glucohydrolase, EC 3.2.1.86
   H2O + salicin-6-phosphate <=> salicyl alcohol + beta-D-glucose 6-phosphate(2-)  (intracellular)
   Genes: Sulac_2212 or MetaCyc_GHYT_2260_MONOMER

41. ADP:D-glucose 6-phosphotransferase, EC 2.7.1.147
   H(+) + AMP + beta-D-glucose 6-phosphate(2-) <=> beta-D-glucose + ADP  (intracellular)
   Genes: Sulac_2210 or Sulac_2595

42. ADP:D-fructose-6-phosphate 1-phosphotransferase, EC 2.7.1.146
   H(+) + AMP + D-fructofuranose 1,6-bisphosphate(4-) <=> ADP + beta-D-fructofuranose 6-phosphate(2-)  (intracellular)
   Genes: Sulac_2867 or Sulac_3347

43. ATP:3-phospho-D-glycerate 1-phosphotransferase, EC 2.7.2.3
   3-phosphonato-D-glyceroyl phosphate(4-) + ADP <=> 3-phospho-D-glycerate + ATP  (intracellular)
   Genes: Sulac_0742 or MetaCyc_GHYT_765_MONOMER

Genes: Sulac_2577, Sulac_2855, MetaCyc_GHYT_2623_MONOMER, MetaCyc_GHYT_2909_MONOMER, Sulac_1737, MetaCyc_GHYT_1684_MONOMER, Sulac_1674, Sulac_1675, Sulac_2762, Sulac_2763, Sulac_2965, Sulac_2969, Sulac_0942, Sulac_1257, Sulac_1676, Sulac_1677, Sulac_3484, MetaCyc_GHYT_1722_MONOMER, MetaCyc_GHYT_1723_MONOMER, MetaCyc_GHYT_2809_MONOMER, MetaCyc_GHYT_2810_MONOMER, Sulac_1490, Sulac_1962, MetaCyc_GHYT_1535_MONOMER, Sulac_0745, MetaCyc_GHYT_768_MONOMER, Sulac_0744, Sulac_1535, MetaCyc_GHYT_767_MONOMER, MetaCyc_GHYT_1583_MONOMER, MetaCyc_GHYT_3103_MONOMER, MetaCyc_GHYT_3321_MONOMER, Sulac_0741, MetaCyc_GHYT_764_MONOMER, Sulac_0743, MetaCyc_GHYT_766_MONOMER, Sulac_3347, Sulac_2867, MetaCyc_GHYT_3405_MONOMER, MetaCyc_GHYT_2921_MONOMER, Sulac_2597, Sulac_2873, MetaCyc_GHYT_2927_MONOMER, MetaCyc_GHYT_2644_MONOMER, Sulac_2210, Sulac_2595, MetaCyc_GHYT_2642_MONOMER, MetaCyc_GHYT_3306_MONOMER, Sulac_1826, Sulac_1827, Sulac_3184, Sulac_3185, Sulac_3480, Sulac_3481, Sulac_3482, Sulac_0742, MetaCyc_GHYT_765_MONOMER, Sulac_2212, MetaCyc_GHYT_2260_MONOMER, Sulac_0146, Sulac_0894, Sulac_1323, Sulac_2195, Sulac_2946, Sulac_3274, Sulac_3380, MetaCyc_GHYT_919_MONOMER, MetaCyc_GHYT_1360_MONOMER, MetaCyc_GHYT_2243_MONOMER, MetaCyc_GHYT_3000_MONOMER, MetaCyc_GHYT_3332_MONOMER, MetaCyc_GHYT_3438_MONOMER, MetaCyc_GHYT_3243_MONOMER, Sulac_2854, MetaCyc_GHYT_2908_MONOMER, MetaCyc_GHYT_97_MONOMER, MetaCyc_GHYT_384_MONOMER, MetaCyc_GHYT_2111_MONOMER, MetaCyc_GHYT_2381_MONOMER, MetaCyc_GHYT_3052_MONOMER, MetaCyc_GHYT_1370_MONOMER

Subsystem: Glycolysis / Gluconeogenesis